Amino sugar and nucleotide sugar metabolism - Luidia clathrata (European starfish)
KEGG pathway arun00520
Organism: Luidia clathrata (European starfish) (Eukaryotes > Animals > other Deuterostomes > Echinoderms)
The steps and any description are KEGG's general ones. This genome's genes are matched to them by orthology.
Class: Metabolism > Glycan biosynthesis and metabolism

## UDP-GlcNAc biosynthesis, eukaryotes, Fru-6P => UDP-GlcNAc (module M00892, complete in this genome)
Step 1: D-Fructose 6-phosphate => D-Glucosamine 6-phosphate. L-Glutamine + D-Fructose 6-phosphate <=> L-Glutamate + D-Glucosamine 6-phosphate (R00768, EC 2.6.1.16). Catalysed by glutamine---fructose-6-phosphate transaminase (isomerizing): 117303701.
Step 2: D-Glucosamine 6-phosphate => N-Acetyl-D-glucosamine 6-phosphate. Acetyl-CoA + D-Glucosamine 6-phosphate <=> CoA + N-Acetyl-D-glucosamine 6-phosphate (R02058, EC 2.3.1.4). Catalysed by glucosamine-phosphate N-acetyltransferase: 117290249.
Step 3: N-Acetyl-D-glucosamine 6-phosphate <=> N-Acetyl-alpha-D-glucosamine 1-phosphate (R08193, EC 5.4.2.3). Catalysed by phosphoacetylglucosamine mutase: 117294884.
Step 4: N-Acetyl-alpha-D-glucosamine 1-phosphate => UDP-N-acetyl-alpha-D-glucosamine. UTP + N-Acetyl-alpha-D-glucosamine 1-phosphate <=> Diphosphate + UDP-N-acetyl-alpha-D-glucosamine (R00416, EC 2.7.7.23). Catalysed by UDP-N-acetylglucosamine/UDP-N-acetylgalactosamine diphosphorylase: 117299253.

## UDP-Glc biosynthesis, Glc => UDP-Glc (module M00549, complete in this genome)
Step 1: alpha-D-Glucose => alpha-D-Glucose 6-phosphate. ATP + alpha-D-Glucose <=> ADP + alpha-D-Glucose 6-phosphate (R01786, EC 2.7.1.1). Catalysed by hexokinase: 117294321, 117294867, 117295145.
Step 2: alpha-D-Glucose 6-phosphate <=> D-Glucose 1-phosphate. D-Glucose 1-phosphate <=> alpha-D-Glucose 6-phosphate (R00959, EC 5.4.2.2). Catalysed by phosphoglucomutase: 117297501; phosphoglucomutase / phosphopentomutase: 117293653.
Step 3: D-Glucose 1-phosphate <=> UDP-glucose. UTP + D-Glucose 1-phosphate <=> Diphosphate + UDP-glucose (R00289, EC 2.7.7.9). Catalysed by UTP--glucose-1-phosphate uridylyltransferase: 117290106.

## GDP-Man biosynthesis, Man => GDP-Man (module M01015, complete in this genome)
Step 1: D-Mannose => D-Mannose 6-phosphate. ATP + D-Mannose <=> ADP + D-Mannose 6-phosphate (R01326, EC 2.7.1.1). Catalysed by hexokinase: 117294321, 117294867, 117295145.
Step 2: D-Mannose 6-phosphate <=> D-Mannose 1-phosphate (R01818, EC 5.4.2.8). Catalysed by phosphomannomutase: 117292099.
Step 3: D-Mannose 1-phosphate <=> GDP-mannose. GTP + D-Mannose 1-phosphate <=> Diphosphate + GDP-mannose (R00885, EC 2.7.7.13). Catalysed by mannose-1-phosphate guanylyltransferase: 117291182, 117307349.

## UDP-Gal biosynthesis, Gal => UDP-Gal (module M00554, complete in this genome)
Step 1: alpha-D-Galactose => alpha-D-Galactose 1-phosphate. ATP + alpha-D-Galactose <=> ADP + alpha-D-Galactose 1-phosphate (R01092, EC 2.7.1.6). Catalysed by galactokinase: 117292930.
Step 2: alpha-D-Galactose 1-phosphate <=> UDP-alpha-D-galactose. UDP-glucose + alpha-D-Galactose 1-phosphate <=> D-Glucose 1-phosphate + UDP-alpha-D-galactose (R00955, EC 2.7.7.12). Catalysed by UDPglucose--hexose-1-phosphate uridylyltransferase: 117296150.

## UDP-Galf biosynthesis, UDP-Glc => UDP-Galf (module M01004, complete in this genome)
Step 1: UDP-glucose <=> UDP-alpha-D-galactose (R00291, EC 5.1.3.2). Catalysed by UDP-glucose 4-epimerase: 117304486.
Step 2: UDP-alpha-D-galactose <=> UDP-alpha-D-galactofuranose (R00505, EC 5.4.99.9). Catalysed by UDP-galactopyranose mutase: 117304956.

## GDP-L-Fuc biosynthesis, L-Fuc => GDP-L-Fuc (module M01001, complete in this genome)
Step 1: L-Fucose => L-Fucose 1-phosphate. ATP + L-Fucose <=> ADP + L-Fucose 1-phosphate (R03161, EC 2.7.1.52). Catalysed by fucokinase: 117289500.
Step 2: L-Fucose 1-phosphate <=> GDP-L-fucose. GTP + L-Fucose 1-phosphate <=> Diphosphate + GDP-L-fucose (R01951, EC 2.7.7.30). Catalysed by fucose-1-phosphate guanylyltransferase: 117293967.

## UDP-Xyl/L-Ara biosynthesis, UDP-Glc => UDP-Xyl => UDP-L-Ala (module M00997, partly present)
Step 1: UDP-glucose => UDP-glucuronate. UDP-glucose + H2O + 2 NAD+ <=> UDP-glucuronate + 2 NADH + 2 H+ (R00286, EC 1.1.1.22). Catalysed by UDPglucose 6-dehydrogenase: 117296140.
Step 2: UDP-glucuronate => UDP-D-xylose. UDP-glucuronate <=> UDP-D-xylose + CO2 (R01384, EC 4.1.1.35). Catalysed by UDP-glucuronate decarboxylase: 117298323.
Step 3: UDP-D-xylose <=> UDP-L-arabinose. Reaction R01473. No gene is listed for this step.

## Further reactions
- N-Acetyl-alpha-D-galactosamine 1-phosphate <=> UDP-N-acetyl-D-galactosamine. UTP + N-Acetyl-alpha-D-galactosamine 1-phosphate <=> Diphosphate + UDP-N-acetyl-D-galactosamine (R10183, EC 2.7.7.83). Catalysed by UDP-N-acetylglucosamine/UDP-N-acetylgalactosamine diphosphorylase: 117299253.
- N-Acetyl-D-glucosamine => N-Acetyl-D-glucosamine 6-phosphate. ATP + N-Acetyl-D-glucosamine <=> ADP + N-Acetyl-D-glucosamine 6-phosphate (R01201, EC 2.7.1.59). Catalysed by N-acetylglucosamine kinase: 117294920.
- D-Fructose 6-phosphate <=> D-Mannose 6-phosphate. D-Mannose 6-phosphate <=> D-Fructose 6-phosphate (R00772, EC 5.3.1.8). Catalysed by mannose-6-phosphate isomerase: 117298881.
- D-Glucuronate => D-Glucuronate 1-phosphate. ATP + D-Glucuronate <=> ADP + D-Glucuronate 1-phosphate (R01476, EC 2.7.1.43). Catalysed by glucuronokinase: 117301870.
- D-Glucosamine 6-phosphate => D-Fructose 6-phosphate. D-Glucosamine 6-phosphate + H2O <=> D-Fructose 6-phosphate + Ammonia (R00765, EC 3.5.99.6). Catalysed by glucosamine-6-phosphate deaminase: 117293704.
- Chitin => N-Acetyl-D-glucosamine. Chitin + H2O <=> N-Acetyl-D-glucosamine + Chitin (R01206, EC 3.2.1.14). Catalysed by chitinase: 117292524, 117292855.
- N-Acetyl-D-glucosamine <=> N-Acetyl-D-mannosamine (R01207, EC 5.1.3.8). Catalysed by N-acylglucosamine 2-epimerase: 117304142, 117307136.
- N-Acetyl-D-mannosamine => N-Acetyl-D-mannosamine 6-phosphate. ATP + N-Acetyl-D-mannosamine <=> ADP + N-Acetyl-D-mannosamine 6-phosphate (R02705, EC 2.7.1.60). Catalysed by bifunctional UDP-N-acetylglucosamine 2-epimerase / N-acetylmannosamine kinase: 117294488.
- N-Acetyl-D-glucosamine 6-phosphate => D-Glucosamine 6-phosphate. N-Acetyl-D-glucosamine 6-phosphate + H2O <=> D-Glucosamine 6-phosphate + Acetate (R02059, EC 3.5.1.25). Catalysed by N-acetylglucosamine-6-phosphate deacetylase: 117293667, 117304360.
- D-Glucosamine => D-Glucosamine 6-phosphate. ATP + D-Glucosamine <=> ADP + D-Glucosamine 6-phosphate (R01961, EC 2.7.1.1). Catalysed by hexokinase: 117294321, 117294867, 117295145.
- Chitin => Chitobiose. Chitin + H2O <=> Chitobiose + Chitin (R02334, EC 3.2.1.14). Catalysed by chitinase: 117292524, 117292855.
- Chitobiose => N-Acetyl-D-glucosamine. Chitobiose + H2O <=> 2 N-Acetyl-D-glucosamine (R00022, EC 3.2.1.52). Catalysed by hexosaminidase: 117295511.
- alpha-D-Glucose 6-phosphate <=> beta-D-Fructose 6-phosphate (R02740, EC 5.3.1.9). Catalysed by glucose-6-phosphate isomerase: 117289648.
- alpha-D-Glucose 6-phosphate <=> D-Fructose 6-phosphate (R13199, EC 5.3.1.9). Catalysed by glucose-6-phosphate isomerase: 117289648.
- D-Fructose => D-Fructose 6-phosphate. ATP + D-Fructose <=> ADP + D-Fructose 6-phosphate (R00760, EC 2.7.1.1). Catalysed by hexokinase: 117294321, 117294867, 117295145.
- N-Acetyl-D-galactosamine => N-Acetyl-alpha-D-galactosamine 1-phosphate. N-Acetyl-D-galactosamine + ATP <=> N-Acetyl-alpha-D-galactosamine 1-phosphate + ADP (R08967, EC 2.7.1.157). Catalysed by N-acetylgalactosamine kinase: 117295919.

## Modules complete in this genome
- UDP-Glc biosynthesis, Glc => UDP-Glc (M00549)
- UDP-Gal biosynthesis, Gal => UDP-Gal (M00554)
- UDP-GlcNAc biosynthesis, eukaryotes, Fru-6P => UDP-GlcNAc (M00892)
- UDP-Galf biosynthesis, UDP-Glc => UDP-Galf (M01004)
- UDP-GlcNAc biosynthesis, GlcNAc => UDP-GlcNAc (M01003)
- GDP-Man biosynthesis, Man => GDP-Man (M01015)
- GDP-L-Fuc biosynthesis, L-Fuc => GDP-L-Fuc (M01001)
- GDP-Man biosynthesis, Fru-6P => GDP-Man (M01000)
